Gut microbiome atlas model msp_0588: Alanine, aspartate and glutamate metabolism
Organism: unclassified Ruminococcaceae (metagenomic species pangenome msp_0588)
12 reactions.
The model file names no subsystems; reactions are grouped by the subsystem or pathway that their identifiers have in BiGG, VMH, KEGG or MetaCyc, so a group may be only a fragment of its pathway.

1. L-Glutamate:NADP+ oxidoreductase (deaminating), EC 1.4.1.3, 1.4.1.4
   NADPH + NH3 + 2-Oxoglutarate + H+ => H2O + NADP + L-Glutamate  (cytosol)

2. L-Glutamate:ammonia ligase (ADP-forming), EC 6.3.1.2
   ATP + NH3 + L-Glutamate => ADP + Phosphate + L-Glutamine + H+  (cytosol)

3. L-Glutamate:NADP+ oxidoreductase (transaminating), EC 1.4.1.13
   NADPH + 2-Oxoglutarate + L-Glutamine + H+ => NADP + 2 L-Glutamate  (cytosol)

4. 4-Aminobutanoate:2-oxoglutarate aminotransferase, EC 2.6.1.19
   2-Oxoglutarate + GABA <=> L-Glutamate + 4-Oxobutanoate  (cytosol)

5. L-Glutamine amidohydrolase, EC 3.5.1.2, 3.5.1.38, 6.3.5.5
   H2O + L-Glutamine => NH3 + L-Glutamate  (cytosol)

6. L-aspartate:L-glutamine amido-ligase (AMP-forming), EC 6.3.5.4
   H2O + ATP + L-Aspartate + L-Glutamine => PPi + AMP + L-Glutamate + L-Asparagine  (cytosol)

7. L-Asparagine amidohydrolase, EC 3.5.1.1, 3.5.1.38
   H2O + L-Asparagine => NH3 + L-Aspartate  (cytosol)

8. L-Aspartic acid:oxygen oxidoreductase (deaminating), EC 1.4.3.2, 1.4.3.16
   H2O + O2 + L-Aspartate => NH3 + H2O2 + Oxaloacetate  (cytosol)

9. L-Aspartate racemase, EC 5.1.1.13
   L-Aspartate <=> D-Aspartate  (cytosol)

10. L-Citrulline:L-aspartate ligase (AMP-forming), EC 6.3.4.5
   ATP + L-Aspartate + Citrulline <=> PPi + AMP + L-Argininosuccinate  (cytosol)

11. N-(L-Argininosuccinate) arginie-lyase, EC 4.3.2.1
   L-Argininosuccinate => L-Arginine + Fumarate  (cytosol)

12. L-Glutamine:D-fructose-6-phosphate aminotransferase (hexose, EC 2.6.1.16
   L-Glutamine + D-fructose-6-phosphate => L-Glutamate + D-Glucosamine phosphate  (cytosol)